Methylerythritol phosphate pathway

Organism: Populus trichocarpa
Source: Plant Reactome R-PTI-1119464; GO: isopentenyl diphosphate biosynthetic process, methylerythritol phosphate pathway (GO:0019288)

Inferred computationally, by protein orthology, from the curated rice pathway; names of forms and residue numbers follow that pathway's proteins.

Parent pathway: Cofactor biosyntheses

Steps, following the curated links (steps without a link are placed after those that make their inputs):

Step 1. 1-deoxy-D-xylulose-5-phosphate synthase
Reaction: GA3P + PYR => 1-deoxy-D-xylulose 5-phosphate + CO2
Location: plastid stroma
Catalyst: 1-deoxy-D-xylulose-5-phosphate synthase, 1-deoxy-D-xylulose-5-phosphate synthase activity (EC 2.2.1.7)
Where:
  GA3P = D-glyceraldehyde 3-phosphate(2-)
  PYR = pyruvate
  1-deoxy-D-xylulose-5-phosphate synthase = any of Homologues of transketolase (LOC_OS05G33840.1), Homologues of transketolase (LOC_OS06G05100.1)
  Homologues of transketolase (LOC_OS05G33840.1) = any of LOC18102278, LOC7469091
  Homologues of transketolase (LOC_OS06G05100.1) = any of LOC7471571, LOC7462973

Step 2. 2-C-methyl-D-erythritol-4-phosphate+NADP+->1-deoxy-D-xylulose 5-phosphate+NADPH
Reaction: 1-deoxy-D-xylulose 5-phosphate + NADPH => 2-C-methyl-D-erythritol-4-phosphate + NADP+
Location: plastid stroma
Catalyst: Homologues of 1-deoxy-D-xylulose 5-phosphate reductoisomerase (LOC_OS01G01710.1), 1-deoxy-D-xylulose-5-phosphate reductoisomerase activity (EC 1.1.1.267)
Where:
  2-C-methyl-D-erythritol-4-phosphate = 2-C-methyl-D-erythritol 4-(dihydrogen phosphate)
  Homologues of 1-deoxy-D-xylulose 5-phosphate reductoisomerase (LOC_OS01G01710.1) = any of LOC7483502, LOC7457738
Follows, from another pathway: 1-deoxy-D-xylulose-5-phosphate synthase (in Pyridoxal 5'-phosphate biosynthesis)
Followed by: step 3

Step 3. 2-C-methyl-D-erythritol 4-phosphate cytidylyltransferase
Reaction: 2-C-methyl-D-erythritol-4-phosphate + CTP => 4-(cytidine 5'-diphospho)-2-C-methyl-D-erythritol + PPi
Location: plastid stroma
Catalyst: LOC18098380, 2-C-methyl-D-erythritol 4-phosphate cytidylyltransferase activity (EC 2.7.7.60)
Where:
  4-(cytidine 5'-diphospho)-2-C-methyl-D-erythritol = 4-CDP-2-C-methyl-D-erythritol
Followed by: step 4

Step 4. 4-(cytidine 5'-diphospho)-2-C-methyl-D-erythritol kinase
Reaction: 4-(cytidine 5'-diphospho)-2-C-methyl-D-erythritol + ATP => 2-phospho-4-(cytidine 5'-diphospho)-2-C-methyl-D-erythritol + ADP
Location: plastid stroma
Catalyst: Homologues of GHMP kinases ATP-binding protein (LOC_OS01G58790.1), 4-(cytidine 5'-diphospho)-2-C-methyl-D-erythritol kinase activity (EC 2.7.1.148)
Where:
  2-phospho-4-(cytidine 5'-diphospho)-2-C-methyl-D-erythritol = 4-CDP-2-C-methyl-D-erythritol 2-phosphate
  Homologues of GHMP kinases ATP-binding protein (LOC_OS01G58790.1) = any of LOC7472988, LOC7489301
Followed by: step 5

Step 5. 2-C-methyl-D-erythritol 2,4-cyclodiphosphate synthase
Reaction: 2-phospho-4-(cytidine 5'-diphospho)-2-C-methyl-D-erythritol => 2-C-methyl-D-erythritol-2,4-cyclodiphosphate + cytidine 5'-monophosphate
Location: plastid stroma
Catalyst: 2-C-methyl-D-erythritol 2,4-cyclodiphosphate synthase., 2-C-methyl-D-erythritol 2,4-cyclodiphosphate synthase activity (EC 4.6.1.12)
Where:
  2-C-methyl-D-erythritol-2,4-cyclodiphosphate = 2-C-methyl-D-erythritol 2,4-cyclic diphosphate
  2-C-methyl-D-erythritol 2,4-cyclodiphosphate synthase. = any of Homologues of 2-C-methyl-D-erythritol 2,4-cyclodiphosphate synthase (LOC_OS02G45660.1), Homologues of eukaryotic aspartyl protease domain containing protein (LOC_OS07G40260.1)
  Homologues of 2-C-methyl-D-erythritol 2,4-cyclodiphosphate synthase (LOC_OS02G45660.1) = any of LOC7472744, LOC7458198
  Homologues of eukaryotic aspartyl protease domain containing protein (LOC_OS07G40260.1) = any of LOC18104814, LOC7489757
Followed by: step 6

Step 6. 1-hydroxy-2-methyl-2-(E)-butenyl 4-diphosphate+H2O+a protein disulfide->2-C-methyl-D-erythritol-2,4-cyclodiphosphate+a protein dithiol
Reaction: 2-C-methyl-D-erythritol-2,4-cyclodiphosphate + a protein dithiol => 1-hydroxy-2-methyl-2-(E)-butenyl 4-diphosphate + a protein disulfide + H2O
Location: plastid stroma
Catalyst: Homologues of hydroxymethylbutenyl 4-diphosphate synthase (LOC_OS02G39160.1), oxidoreductase activity, acting on CH or CH2 groups, disulfide as acceptor (EC 1.17.4)
Where:
  a protein dithiol = protein dithiol
  1-hydroxy-2-methyl-2-(E)-butenyl 4-diphosphate = (2E)-4-hydroxy-3-methylbut-2-en-1-yl diphosphate
  a protein disulfide = protein disulfide
  Homologues of hydroxymethylbutenyl 4-diphosphate synthase (LOC_OS02G39160.1) = any of LOC18098191, LOC7489339

Step 7. 1-hydroxy-2-methyl-2-(E)-butenyl 4-diphosphate+NAD(P)H+H+->delta3-isopentenyl-PP+NAD(P)++H2O
Reaction: 1-hydroxy-2-methyl-2-(E)-butenyl 4-diphosphate + NAD(P)H + H+ => IPPP + H2O + NAD(P)+
Location: plastid stroma
Catalyst: Homologues of 4-hydroxy-3-methylbut-2-enyl diphosphate reductase (LOC_OS03G52170.1), 4-hydroxy-3-methylbut-2-enyl diphosphate reductase activity (EC 1.17.7.4)
Where:
  NAD(P)H = any of NADH, NADPH
  IPPP = isopentenyl diphosphate(3-)
  NAD(P)+ = any of NAD+, NADP+
  Homologues of 4-hydroxy-3-methylbut-2-enyl diphosphate reductase (LOC_OS03G52170.1) = any of Potri.009G111569.v4.1, LOC7461194, Potri.T124604.v4.1
Followed by: step 8
Leads on, in another pathway, to: isopentenyl-diphosphate delta-isomerase (in Mevalonate pathway)

Step 8. Isopentenyl-diphosphate delta-isomerase
Reaction: IPPP => DMAPP
Location: plastid stroma
Where:
  DMAPP = prenyl diphosphate
Follows, from another pathway: diphosphomevalonate decarboxylase (in Mevalonate pathway)

Step 9. 1-hydroxy-2-methyl-2-(E)-butenyl 4-diphosphate+NAD(P)H+H+->dimethylallyl-PP+NAD(P)++H2O
Reaction: 1-hydroxy-2-methyl-2-(E)-butenyl 4-diphosphate + NAD(P)H + H+ => DMAPP + NAD(P)+ + H2O
Location: plastid stroma
Catalyst: Homologues of 4-hydroxy-3-methylbut-2-enyl diphosphate reductase (LOC_OS03G52170.1), 4-hydroxy-3-methylbut-2-enyl diphosphate reductase activity (EC 1.17.7.4)

Genes (18): LOC18098191, LOC18098380, LOC18102278, LOC18104814, LOC7457738, LOC7458198, LOC7461194, LOC7462973, LOC7469091, LOC7471571, LOC7472744, LOC7472988, LOC7483502, LOC7489301, LOC7489339, LOC7489757, Potri.009G111569.v4.1, Potri.T124604.v4.1